Pyrimidine catabolism in Bacillus fordii DSM 16014
Subsystem of AGORA2 Bacillus fordii DSM 16014, a genome-scale metabolic model of Bacillus fordii DSM 16014, version 2.01. It holds 17 reactions and 17 genes.

1. Cytosine Deaminase, EC 3.5.4.1
   cytosine + Water + proton → Ammonium + uracil  (cytosol)
   Genes: g.29556.CDS.1020 or g.29556.CDS.1265
   Rhea 20608; KEGG R00974; MetaNetX MNXR96927

2. Pyrimidine-Nucleoside Phosphorylase (Uracil), EC 2.4.2.2, 2.4.2.3
   hydrogenphosphate + Uridine ⇌ alpha-D-Ribose 1-phosphate + uracil  (cytosol)
   Genes: g.29556.CDS.3276
   Rhea 24391; KEGG R01876; MetaNetX MNXR103377

3. pyrimidine nucleoside phosphorylase cytosine, EC 2.4.2.2
   cytosine + alpha-D-Ribose 1-phosphate ⇌ Cytidine + hydrogenphosphate  (cytosol)
   Genes: g.29556.CDS.3276
   MetaNetX MNXR4547

4. Cytidine Deaminase, EC 3.5.4.5
   Cytidine + Water + proton → Ammonium + Uridine  (cytosol)
   Genes: g.29556.CDS.3200 or g.29556.CDS.265
   Rhea 16072; KEGG R01878; MetaNetX MNXR97039

5. dCMP deaminase irreversible
   dCMP + Water + proton → dUMP + Ammonium  (cytosol)
   Genes: g.29556.CDS.3763

6. dCTP aminohydrolase (dUMP-forming)
   dCTP + 2 Water → dUMP + Ammonium + Diphosphate  (cytosol)
   Genes: g.29556.CDS.3200
   MetaNetX MNXR93919

7. Deoxycytidine Deaminase, EC 3.5.4.5
   Deoxycytidine + Water + proton → Deoxyuridine + Ammonium  (cytosol)
   Genes: g.29556.CDS.3200 or g.29556.CDS.265
   Rhea 13436; KEGG R02485; MetaNetX MNXR97207

8. Dihydropyrimidinase (5, 6-Dihydrouracil), EC 3.5.2.2
   5,6-dihydrouracil + Water → N-carbamoyl-beta-alaninate + proton  (cytosol)
   Genes: (g.29556.CDS.282 or g.29556.CDS.3435) or g.29556.CDS.814
   Rhea 16124; KEGG R02269; MetaNetX MNXR97432

9. B-Ureidopropionase, EC 3.5.1.6
   N-carbamoyl-beta-alaninate + Water + 2 proton → beta-alanine + Carbon dioxide + Ammonium  (cytosol)
   Genes: g.29556.CDS.2275 or g.29556.CDS.130 or g.29556.CDS.1194 or g.29556.CDS.3760
   KEGG R00905; MetaNetX MNXR96347

10. dihydrouracil dehydrogenase (NADP) irreversible
   5,6-dihydrouracil + Nicotinamide adenine dinucleotide phosphate → proton + Nicotinamide adenine dinucleotide phosphate - reduced + uracil  (cytosol)
   Genes: g.29556.CDS.3553

11. DUTP Diphosphatase, EC 3.6.1.-, 3.6.1.23, 3.6.1.9
   dUTP + Water → dUMP + proton + Diphosphate  (cytosol)
   Genes: g.29556.CDS.2364 or g.29556.CDS.2173
   Rhea 10251; KEGG R02100; MetaNetX MNXR97822

12. 5-Methylcytosine aminohydrolase, EC 3.5.4.1
   5-Methylcytosine + Water + proton → Ammonium + Thymine  (cytosol)
   Genes: g.29556.CDS.1265 or g.29556.CDS.1020
   MetaNetX MNXR83288

13. Dihydrothymin Dehydrogenase (NADP), EC 1.3.1.2
   5,6-dihydrothymine + Nicotinamide adenine dinucleotide phosphate ⇌ proton + Nicotinamide adenine dinucleotide phosphate - reduced + Thymine  (cytosol)
   Genes: g.29556.CDS.3553
   MetaNetX MNXR97815

14. 5, 6-Dihydrothymine:NAD+ Oxidoreductase, EC 1.3.1.1
   proton + Nicotinamide adenine dinucleotide - reduced + Thymine → 5,6-dihydrothymine + Nicotinamide adenine dinucleotide  (cytosol)
   Genes: g.29556.CDS.2147
   KEGG R01414; MetaNetX MNXR105323

15. Dihydropyrimidinase (Dihydrothymine), EC 3.5.2.2
   5,6-dihydrothymine + Water → 3-Ureidoisobutyrate + proton  (cytosol)
   Genes: (g.29556.CDS.3435 or g.29556.CDS.282) or g.29556.CDS.814
   MetaNetX MNXR97433

16. Beta-Ureidopropionase (D-3-Amino-Isobutanoate Forming)
   3-Ureidoisobutyrate + Water + 2 proton → D-3-Amino-isobutanoate + Carbon dioxide + Ammonium  (cytosol)
   Genes: g.29556.CDS.1194 or g.29556.CDS.3760 or g.29556.CDS.130 or g.29556.CDS.2275
   MetaNetX MNXR96346

17. 5, 6-Dihydrouracil:NAD+ Oxidoreductase, EC 1.3.1.1
   5,6-dihydrouracil + Nicotinamide adenine dinucleotide → proton + Nicotinamide adenine dinucleotide - reduced + uracil  (cytosol)
   Genes: g.29556.CDS.2147
   MetaNetX MNXR5810

Genes: g.29556.CDS.1194, g.29556.CDS.3760, g.29556.CDS.130, g.29556.CDS.2275, g.29556.CDS.1020, g.29556.CDS.1265, g.29556.CDS.3200, g.29556.CDS.265, g.29556.CDS.3763, g.29556.CDS.282, g.29556.CDS.3435, g.29556.CDS.814, g.29556.CDS.3553, g.29556.CDS.2364, g.29556.CDS.2173, g.29556.CDS.3276, g.29556.CDS.2147